# Nicotinate and nicotinamide metabolism - Streptomyces pluripotens
KEGG pathway splu00760
Organism: Streptomyces pluripotens (Prokaryotes > Bacteria > Actinomycetota > Streptomyces)
Derived from the reference map by orthology, which does not show that the pathway is active here.
Class: Metabolism > Metabolism of cofactors and vitamins

## NAD biosynthesis, aspartate => quinolinate => NAD (module M00115, complete in this genome)
1) L-Aspartate => Iminoaspartate. L-Aspartate + Oxygen <=> Iminoaspartate + Hydrogen peroxide (R00481, EC 1.4.3.16). Catalysed by L-aspartate oxidase: LK06_013660.
2) Iminoaspartate => Quinolinate. Quinolinate + 2 H2O + Orthophosphate <=> Iminoaspartate + Glycerone phosphate (R04292, EC 2.5.1.72). Catalysed by quinolinate synthase: LK06_007680.
3) Quinolinate => Nicotinate D-ribonucleotide. Nicotinate D-ribonucleotide + Diphosphate + CO2 <=> Quinolinate + 5-Phospho-alpha-D-ribose 1-diphosphate (R03348, EC 2.4.2.19). Catalysed by nicotinate-nucleotide pyrophosphorylase (carboxylating): LK06_013655.
4) Nicotinate D-ribonucleotide <=> Deamino-NAD+. ATP + Nicotinate D-ribonucleotide <=> Diphosphate + Deamino-NAD+ (R03005, EC 2.7.7.18). Catalysed by nicotinate-nucleotide adenylyltransferase: LK06_009600.
5) Deamino-NAD+ => NAD+. ATP + Deamino-NAD+ + L-Glutamine + H2O <=> AMP + Diphosphate + NAD+ + L-Glutamate (R00257, EC 6.3.5.1). Catalysed by NAD+ synthase (glutamine-hydrolysing): LK06_014405.

## Further reactions
* Maleic acid <=> Fumarate (R01087, EC 5.2.1.1). Catalysed by maleate isomerase: LK06_010900.
* Succinate semialdehyde => Succinate. Succinate semialdehyde + NAD+ + H2O <=> Succinate + NADH + H+ (R00713, EC 1.2.1.16). Catalysed by succinate-semialdehyde dehydrogenase / glutarate-semialdehyde dehydrogenase: gabD2 (LK06_020140), LK06_002200.
* Succinate semialdehyde => Succinate. Succinate semialdehyde + NADP+ + H2O <=> Succinate + NADPH + H+ (R00714, EC 1.2.1.16, 1.2.1.79). Catalysed by succinate-semialdehyde dehydrogenase / glutarate-semialdehyde dehydrogenase: gabD2, LK06_002200.
* Nicotinate D-ribonucleotide <=> Nicotinate. Nicotinate D-ribonucleotide + Diphosphate + ADP + Orthophosphate <=> Nicotinate + 5-Phospho-alpha-D-ribose 1-diphosphate + ATP + H2O + H+ (R01724, EC 6.3.4.21). Catalysed by nicotinate phosphoribosyltransferase: LK06_000260, LK06_011220.
* Nicotinate D-ribonucleotide => Nicotinate D-ribonucleoside. Nicotinate D-ribonucleotide + H2O <=> Nicotinate D-ribonucleoside + Orthophosphate (R03346, EC 3.1.3.5). Catalysed by 5'-nucleotidase: LK06_004915; 5'-nucleotidase: LK06_010980.
* Nicotinate D-ribonucleoside <=> Nicotinate. Nicotinate D-ribonucleoside + Orthophosphate <=> Nicotinate + alpha-D-Ribose 1-phosphate + H+ (R02295, EC 2.4.2.1). Catalysed by purine-nucleoside phosphorylase: LK06_020745.
* Deamino-NAD+ => Nicotinate D-ribonucleotide. Deamino-NAD+ + H2O <=> AMP + Nicotinate D-ribonucleotide (R03004, EC 3.6.1.22). Catalysed by NAD+ diphosphatase: LK06_022140.
* Nicotinamide => Nicotinate. Nicotinamide + H2O <=> Nicotinate + Ammonia (R01268, EC 3.5.1.19). Catalysed by nicotinamidase/pyrazinamidase: LK06_011225.
* NAD+ => Nicotinamide D-ribonucleotide. NAD+ + H2O <=> AMP + Nicotinamide D-ribonucleotide (R00103, EC 3.6.1.22). Catalysed by NAD+ diphosphatase: LK06_022140.
* Nicotinamide D-ribonucleotide <=> NAD+. ATP + Nicotinamide D-ribonucleotide <=> Diphosphate + NAD+ (R00137, EC 2.7.7.18). Catalysed by nicotinate-nucleotide adenylyltransferase: LK06_009600.
* NAD+ => NADP+. ATP + NAD+ <=> ADP + NADP+ (R00104, EC 2.7.1.23). Catalysed by NAD+ kinase: LK06_005750.
* NAD+ => Nicotinamide. NAD+ + Histone N6-acetyl-L-lysine + H2O <=> Nicotinamide + Histone-L-lysine + O-Acetyl-ADP-ribose + H+ (R10633, EC 2.3.1.286). Catalysed by NAD-dependent protein deacetylase/lipoamidase: LK06_027815.
* NAD+ => Nicotinamide. NAD+ + Protein N6-acetyl-L-lysine + H2O <=> Nicotinamide + Protein lysine + O-Acetyl-ADP-ribose + H+ (R10634, EC 2.3.1.286). Catalysed by NAD-dependent protein deacetylase/lipoamidase: LK06_027815.
* Nicotinamide D-ribonucleotide => Nicotinate D-ribonucleotide. Nicotinamide D-ribonucleotide + H2O <=> Nicotinate D-ribonucleotide + Ammonia (R02322, EC 3.5.1.42). Catalysed by nicotinamide-nucleotide amidase: LK06_024915.
* Nicotinamide D-ribonucleotide => Nicotinamide-beta-riboside. Nicotinamide D-ribonucleotide + H2O <=> Nicotinamide-beta-riboside + Orthophosphate (R02323, EC 3.1.3.5). Catalysed by 5'-nucleotidase: LK06_004915; 5'-nucleotidase: LK06_010980.
* Nicotinamide-beta-riboside <=> Nicotinamide. Nicotinamide-beta-riboside + Orthophosphate <=> Nicotinamide + alpha-D-Ribose 1-phosphate (R02294, EC 2.4.2.1). Catalysed by purine-nucleoside phosphorylase: LK06_020745.

## Modules complete in this genome
* NAD biosynthesis, aspartate => quinolinate => NAD (M00115)
